Organism: Homo sapiens
Evidence: text mining, prediction, high-throughput screens or automatic expansion of pathway diagrams; not curated as such by hand

Text-mined or predicted regulation:
PRKDC (DNA-dependent protein kinase catalytic subunit) acts on [this gene product] [NetworKIN; PMID 17570479]
ESR1 (Estrogen receptor) regulates transcription of [this gene product] [HTRIdb, PAZAR, DoRothEA confidence D; PMID 18414489]
Transcription factors without a cited paper, each regulates transcription of [this gene product]: CEBPA, CTCF, E2F1, ETS1, FOXA1, SOX2, SPI1, STAT1, TFAP2C [PAZAR, DoRothEA confidence D]; FOS, GATA3 [HOCOMOCO, PAZAR, DoRothEA confidence C]; FOXP1 [JASPAR, ReMap, DoRothEA confidence C]
Phosphorylation at Thr400 by PRKDC [KEA; PMID 17570479]

Target: ARFGEF1
Identifier: Q9Y6D6
Protein name: Brefeldin A-inhibited guanine nucleotide-exchange protein 1